# RNA polymerase - Corynebacterium singulare
KEGG pathway csx03020
Organism: Corynebacterium singulare (Prokaryotes > Bacteria > Actinomycetota > Corynebacterium)
Projected from a reference pathway through KEGG orthologs, so not all of it need apply to this organism.
Class: Genetic Information Processing > Transcription

Genes
* rpoB (CSING_02160): DNA-directed RNA polymerase subunit beta [K03043; EC 2.7.7.6]
* rpoC (CSING_02165): DNA-directed RNA polymerase subunit beta' [K03046; EC 2.7.7.6]
* rpoA (CSING_02465): DNA-directed RNA polymerase subunit alpha [K03040; EC 2.7.7.6]
* CSING_06560: DNA-directed RNA polymerase, omega subunit [K03060; EC 2.7.7.6]
